Pathway: Porphyrin metabolism - Gallus gallus (chicken)
KEGG pathway gga00860
Organism: Gallus gallus (chicken) (Eukaryotes > Animals > Birds > Galliformes)
Derived from the reference map by orthology, which does not show that the pathway is active here.
Class: Metabolism > Metabolism of cofactors and vitamins

Porphyrins are a group of chemical compounds with the backbone ring structure consisting of four linked pyrrole units. Metal complexes of porphyrins, as well as those of corrinoids with the one-carbon shorter ring structure, play important biological roles. They include iron-containing heme, magnesium-containing chlorophyll, nickel-containing coenzyme F430 and cobalt-containing cobamide (such as vitamin B12 coenzyme) as shown in this map.

Heme biosynthesis, animals and fungi, glycine => heme (module M00868, complete in this genome)
Step 1: Glycine => 5-Aminolevulinate. Succinyl-CoA + Glycine <=> 5-Aminolevulinate + CoA + CO2 (R00830, EC 2.3.1.37). Catalysed by 5-aminolevulinate synthase: ALAS1 (552895).
Step 2: 5-Aminolevulinate => Porphobilinogen. 2 5-Aminolevulinate <=> Porphobilinogen + 2 H2O (R00036, EC 4.2.1.24). Catalysed by porphobilinogen synthase: ALAD (417273).
Step 3: Porphobilinogen => Hydroxymethylbilane. 4 Porphobilinogen + H2O <=> Hydroxymethylbilane + 4 Ammonia (R00084, EC 2.5.1.61). Catalysed by hydroxymethylbilane synthase: HMBS (419701).
Step 4: Hydroxymethylbilane => Uroporphyrinogen III. Hydroxymethylbilane <=> Uroporphyrinogen III + H2O (R03165, EC 4.2.1.75). Catalysed by uroporphyrinogen-III synthase: UROS (426223).
Step 5: Uroporphyrinogen III => Coproporphyrinogen III. Uroporphyrinogen III <=> Coproporphyrinogen III + 4 CO2 (R03197, EC 4.1.1.37). Catalysed by uroporphyrinogen decarboxylase: UROD (424590).
Step 6: Coproporphyrinogen III => Protoporphyrinogen IX. Coproporphyrinogen III + Oxygen <=> Protoporphyrinogen IX + 2 CO2 + 2 H2O (R03220, EC 1.3.3.3). Catalysed by coproporphyrinogen III oxidase: CPOX (418377).
Step 7: Protoporphyrinogen IX => Protoporphyrin. Protoporphyrinogen IX + 3 Oxygen <=> Protoporphyrin + 3 Hydrogen peroxide (R03222, EC 1.3.3.4). Catalysed by protoporphyrinogen/coproporphyrinogen III oxidase: PPOX (107051238).
Step 8: Protoporphyrin => Heme. Protoporphyrin + Fe2+ <=> Heme + 2 H+ (R00310, EC 4.98.1.1). Catalysed by protoporphyrin/coproporphyrin ferrochelatase: FECH (374020).

Heme biosynthesis, bacteria, glutamyl-tRNA => coproporphyrin III => heme (module M00926, partly present)
Step 1: L-Glutamyl-tRNA(Glu) => (S)-4-Amino-5-oxopentanoate. Reaction R04109. No gene is listed for this step.
Step 2: (S)-4-Amino-5-oxopentanoate => 5-Aminolevulinate. Reaction R02272. No gene is listed for this step.
Step 3: 5-Aminolevulinate => Porphobilinogen. Reaction R00036 (ALAD), as in step 2 of module M00868.
Step 4: Porphobilinogen => Hydroxymethylbilane. Reaction R00084 (HMBS), as in step 3 of module M00868.
Step 5: Hydroxymethylbilane => Uroporphyrinogen III. Reaction R03165 (UROS), as in step 4 of module M00868.
Step 6: Uroporphyrinogen III => Coproporphyrinogen III. Reaction R03197 (UROD), as in step 5 of module M00868.
Step 7: Coproporphyrinogen III => Coproporphyrin III. Coproporphyrinogen III + 3 Oxygen <=> Coproporphyrin III + 3 Hydrogen peroxide (R04178, EC 1.3.3.15). Catalysed by protoporphyrinogen/coproporphyrinogen III oxidase: PPOX.
Step 8: Coproporphyrin III => Fe-coproporphyrin III. Fe-coproporphyrin III + 2 H+ <=> Coproporphyrin III + Fe2+ (R11329, EC 4.99.1.9). Catalysed by protoporphyrin/coproporphyrin ferrochelatase: FECH.
Step 9: Fe-coproporphyrin III => Heme. Reaction R11522. No gene is listed for this step.

Further reactions
L-Glutamate => L-Glutamyl-tRNA(Glu). tRNA(Glu) + L-Glutamate + ATP <=> L-Glutamyl-tRNA(Glu) + Diphosphate + AMP (R05578, EC 6.1.1.17). Catalysed by glutamyl-tRNA synthetase: EARS2 (427672); bifunctional glutamyl/prolyl-tRNA synthetase: EPRS (421348).
Cob(II)yrinate a,c diamide => Adenosyl cobyrinate a,c diamide. 2 ATP + 2 Cob(II)yrinate a,c diamide + [Reduced NADPH---hemoprotein reductase] <=> 2 Triphosphate + 2 Adenosyl cobyrinate a,c diamide + [Oxidized NADPH---hemoprotein reductase] (R12184, EC 2.5.1.17). Catalysed by cob(I)alamin adenosyltransferase: MMAB (100859013).
Cob(I)yrinate a,c diamide => Adenosyl cobyrinate a,c diamide. Cob(I)yrinate a,c diamide + ATP <=> Adenosyl cobyrinate a,c diamide + Triphosphate (R05220, EC 2.5.1.17). Catalysed by cob(I)alamin adenosyltransferase: MMAB.
Uroporphyrinogen I => Coproporphyrinogen I. Uroporphyrinogen I <=> Coproporphyrinogen I + 4 CO2 (R04972, EC 4.1.1.37). Catalysed by uroporphyrinogen decarboxylase: UROD.
Heme <=> Biliverdin + Fe2+. Heme + 3 [Reduced NADPH---hemoprotein reductase] + 3 Oxygen <=> Biliverdin + CO + Fe2+ + 3 [Oxidized NADPH---hemoprotein reductase] + 3 H2O (R00311, EC 1.14.14.18). Catalysed by heme oxygenase 1: HMOX1 (396287); heme oxygenase 2: HMOX2 (416663).
Fe2+ => Fe3+. Oxygen + 4 Fe2+ + 4 H+ <=> 4 Fe3+ + 2 H2O (R00078, EC 1.16.3.1). Catalysed by ferritin heavy chain: FTH1 (395970); ceruloplasmin: CP (771940); hephaestin: HEPHL1 (418998), HEPH (422168); frataxin: FXN (427244).
Biliverdin => Bilirubin. Bilirubin + NAD+ <=> Biliverdin + NADH + H+ (R02391, EC 1.3.1.24). Catalysed by biliverdin reductase: BLVRA (420776).
Bilirubin => Bilirubin beta-diglucuronide. 2 UDP-glucuronate + Bilirubin <=> 2 UDP + Bilirubin beta-diglucuronide (R02389, EC 2.4.1.17). Catalysed by glucuronosyltransferase: 101749599, 101750052, UGT2A1 (422660), UGT1A1 (424028).
Bilirubin beta-diglucuronide => D-Urobilinogen. Bilirubin beta-diglucuronide + 2 H2O + 3 Reduced acceptor <=> D-Urobilinogen + 2 D-Glucuronate + 3 Acceptor (R04979, EC 3.2.1.31). Catalysed by beta-glucuronidase: GUSB (427823).
Biliverdin => Bilirubin. Bilirubin + NADP+ <=> Biliverdin + NADPH + H+ (R02393, EC 1.3.1.24). Catalysed by biliverdin reductase: BLVRA.
Heme => Cytochrome c. Cytochrome c <=> Apocytochrome c + Heme (R02480, EC 4.4.1.17). Catalysed by cytochrome c heme-lyase: HCCS (424482).
Heme => Heme O. Heme + H2O + trans,trans-Farnesyl diphosphate <=> Heme O + Diphosphate (R07411, EC 2.5.1.141). Catalysed by heme o synthase: COX10 (417329).
Heme O => Heme A. Heme O + H2O + 2 Acceptor <=> Heme A + 2 Reduced acceptor (R07412, EC 1.17.99.9). Catalysed by heme a synthase: COX15 (423830).
Cob(I)alamin => Cobamide coenzyme. ATP + Cob(I)alamin <=> Triphosphate + Cobamide coenzyme (R01492, EC 2.5.1.17). Catalysed by cob(I)alamin adenosyltransferase: MMAB.
Cobinamide => Adenosyl cobinamide. ATP + Cobinamide <=> Triphosphate + Adenosyl cobinamide (R07268, EC 2.5.1.17). Catalysed by cob(I)alamin adenosyltransferase: MMAB.

Compounds on the reference map, across all species
L-Glutamate; Heme; Glycine; L-Threonine; Cobamide coenzyme; 5-Aminolevulinate; Bilirubin; Biliverdin; Cytochrome c; Cob(II)alamin; Siroheme; Cob(I)alamin; Porphobilinogen; Aquacob(III)alamin; Hydroxymethylbilane; Uroporphyrinogen III; Protoporphyrinogen IX; Hemoglobin; Chlorophyllide; Protoporphyrin; Precorrin 2; Uroporphyrin III; 4,5-Dioxopentanoate; Cyanocobalamin; Protochlorophyllide; L-Glutamyl-tRNA(Glu); Transferrin[Fe(II)]2; Dimethylbenzimidazole; Transferrin[Fe(III)]2; (R)-1-Aminopropan-2-ol; Coproporphyrinogen III; Aminoimidazole ribotide; Magnesium protoporphyrin; (S)-4-Amino-5-oxopentanoate; D-1-Aminopropan-2-ol O-phosphate; Magnesium protoporphyrin monomethyl ester; N1-(5-Phospho-alpha-D-ribosyl)-5,6-dimethylbenzimidazole; Chlorophyll a; Chlorophyll b; Uroporphyrinogen I; Uroporphyrin I; Coproporphyrinogen I; Coproporphyrin I; Coproporphyrin III; Precorrin 3A; Cobyrinate; Cobinamide; alpha-Ribazole; Coenzyme F430; Sirohydrochlorin; Apoferritin; Apotransferrin; Oxyhemoglobin; Myoglobin; Cytochrome a; Catalase; Peroxidase; (3Z)-Phycocyanobilin; Bilirubin beta-diglucuronide; L-Urobilinogen; I-Urobilinogen; D-Urobilinogen; L-Urobilin; Urobilin; D-Urobilin; Pheophytin a; Bacteriopheophytin; (3Z)-Phycoerythrobilin; (3Z)-Phytochromobilin; Precorrin 6Y; Precorrin 6X; Hydrogenobyrinate; Precorrin 3B; Precorrin 4; Precorrin 8X; Precorrin 5; Hydrogenobyrinate a,c diamide; Cob(II)yrinate a,c diamide; Cob(I)yrinate a,c diamide; Adenosyl cobyrinate a,c diamide; Adenosyl cobyrinate hexaamide; Adenosyl cobinamide; Adenosyl cobinamide phosphate; Adenosine-GDP-cobinamide; Bacteriochlorophyll a; Bacteriochlorophyll b; Cobalt-sirohydrochlorin; Cobalt-precorrin 4; Cobalt-precorrin 6; Cobalt-dihydro-precorrin 6; Cobalt-precorrin 8; 15,16-Dihydrobiliverdin; 13(1)-Hydroxy-magnesium-protoporphyrin IX 13-monomethyl ester; 13(1)-Oxo-magnesium-protoporphyrin IX 13-monomethyl ester; Divinylprotochlorophyllide; Divinyl chlorophyllide a; Divinylchlorophyll a; Zn-Bacteriochlorophyll a; L-Threonine O-3-phosphate; Fe2+; Fe3+; Heme A; Heme O; Cobalt-precorrin 5A; Cobalt-precorrin 5B; Cobalt-precorrin 7; 7(1)-Hydroxychlorophyllide a; Chlorophyllide b; Cobalt-factor III; Pheophorbide a; Red chlorophyll catabolite; Pyropheophorbide a; Primary fluorescent chlorophyll catabolite; 7(1)-Hydroxychlorophyll a; 3-Vinylbacteriochlorophyllide a; 3-Hydroxyethylbacteriochlorophyllide a; 3-Hydroxyethylchlorophyllide a; Bacteriochlorophyllide a; Bacteriochlorophyllide b; 8-Ethyl-12-methyl-3-vinylbacteriochlorophyllide d; Bacteriochlorophyllide d; Bacteriochlorophyllide c; Bacteriochlorophyll d; Bacteriochlorophyll c; Ferritin; 5-Oxo-delta-bilirubin; Geranylgeranyl bacteriochlorophyllide a; Fe-coproporphyrin III; 8,12-Diethyl-3-vinylbacteriochlorophyllide d; 12-Ethyl-8-propyl-3-vinylbacteriochlorophyllide d; 12-Ethyl-8-isobutyl-3-vinylbacteriochlorophyllide d; 8-Ethyl-12-methylbacteriochlorophyllide d; 8,12-Diethylbacteriochlorophyllide d; 12-Ethyl-8-propylbacteriochlorophyllide d; 12-Ethyl-8-isobutylbacteriochlorophyllide d; Geranylgeranyl bacteriochlorophyllide b; Nickel-sirohydrochlorin; Nickel-sirohydrochlorin a,c-diamide; 15,17(3)-Seco-F430-17(3)-acid; Bacteriochlorophyllide e; Biliverdin-IX-delta; Biliverdin-IX-beta; 5-Hydroxybenzimidazole; 12,18-Didecarboxysiroheme; Dihydro-heme d1; Heme d1; 5-Methoxybenzimidazole; 5-Methoxy-6-methylbenzimidazole

Modules complete in this genome
Heme biosynthesis, animals and fungi, glycine => heme (M00868)

Related pathways
Purine metabolism; Alanine, aspartate and glutamate metabolism; Glycine, serine and threonine metabolism; Riboflavin metabolism

References
Woodcock SC et al. Effect of mutations in the transmethylase and dehydrogenase/chelatase domains of sirohaem synthase (CysG) on sirohaem and cobalamin biosynthesis. Biochem J 330:121-9 (1998) PMID:9461500
Johansson P and Hederstedt L. Organization of genes for tetrapyrrole biosynthesis in gram--positive bacteria. Microbiology 145 ( Pt 3):529-38 (1999) doi:10.1099/13500872-145-3-529
Maggio-Hall LA and Escalante-Semerena JC. In vitro synthesis of the nucleotide loop of cobalamin by Salmonella typhimurium enzymes. Proc Natl Acad Sci U S A 96:11798-803 (1999) doi:10.1073/pnas.96.21.11798
Roper JM et al. The enigma of cobalamin (Vitamin B12) biosynthesis in Porphyromonas gingivalis. Identification and characterization of a functional corrin pathway. J Biol Chem 275:40316-23 (2000) doi:10.1074/jbc.M007146200
Scott AI and Roessner CA. Biosynthesis of cobalamin (vitamin B(12)). Biochem Soc Trans 30:613-20 (2002) doi:10.1042/bst0300613
Warren MJ et al. The biosynthesis of adenosylcobalamin (vitamin B12). Nat Prod Rep 19:390-412 (2002) doi:10.1039/b108967f
Roessner CA et al. Isolation and characterization of 14 additional genes specifying the anaerobic biosynthesis of cobalamin (vitamin B12) in Propionibacterium freudenreichii (P. shermanii). Microbiology 148:1845-53 (2002) doi:10.1099/00221287-148-6-1845
Frankenberg N et al. Functional genomic analysis of the HY2 family of ferredoxin-dependent bilin reductases from oxygenic photosynthetic organisms. Plant Cell 13:965-78 (2001) doi:10.1105/tpc.13.4.965
Chew AG and Bryant DA. Chlorophyll biosynthesis in bacteria: the origins of structural and functional diversity. Annu Rev Microbiol 61:113-29 (2007) doi:10.1146/annurev.micro.61.080706.093242
Frigaard NU et al. Chlorobium tepidum: insights into the structure, physiology, and metabolism of a green sulfur bacterium derived from the complete genome sequence. Photosynth Res 78:93-117 (2003) doi:10.1023/B:PRES.0000004310.96189.b4
Deery E et al. An enzyme-trap approach allows isolation of intermediates in cobalamin biosynthesis. Nat Chem Biol 8:933-40 (2012) doi:10.1038/nchembio.1086
Moore SJ et al. Elucidation of the anaerobic pathway for the corrin component of cobalamin (vitamin B12). Proc Natl Acad Sci U S A 110:14906-11 (2013) doi:10.1073/pnas.1308098110
